A KEGG organism pathway
Organism: Hymenobacter volaticus (Prokaryotes > Bacteria > Bacteroidota > Hymenobacter)
Genes are placed on KEGG's reference pathway by orthology. The organism may not use every step.

## Reaction sequence 1
(1) alpha-D-Glucose => alpha-D-Glucose 6-phosphate. ATP + alpha-D-Glucose <=> ADP + alpha-D-Glucose 6-phosphate (R01786, EC 2.7.1.2). Catalysed by glucokinase: MUN86_24120.
(2) alpha-D-Glucose 6-phosphate <=> D-Fructose 6-phosphate (R13199, EC 5.3.1.9). Catalysed by transaldolase / glucose-6-phosphate isomerase: MUN86_06845.
(3) D-Fructose 6-phosphate => D-Fructose 1,6-bisphosphate. ATP + D-Fructose 6-phosphate <=> ADP + D-Fructose 1,6-bisphosphate (R00756, EC 2.7.1.11). Catalysed by 6-phosphofructokinase 2: MUN86_03305.
(4) D-Fructose 1,6-bisphosphate <=> Glycerone phosphate + D-Glyceraldehyde 3-phosphate (R01068, EC 4.1.2.13). Catalysed by fructose-bisphosphate aldolase, class II: fbaA (MUN86_03830).
(5) Glycerone phosphate <=> D-Glyceraldehyde 3-phosphate. D-Glyceraldehyde 3-phosphate <=> Glycerone phosphate (R01015, EC 5.3.1.1). Catalysed by triosephosphate isomerase (TIM): tpiA (MUN86_02285).
(6) D-Glyceraldehyde 3-phosphate <=> 3-Phospho-D-glyceroyl phosphate. D-Glyceraldehyde 3-phosphate + Orthophosphate + NAD+ <=> 3-Phospho-D-glyceroyl phosphate + NADH + H+ (R01061, EC 1.2.1.12). Catalysed by glyceraldehyde 3-phosphate dehydrogenase (phosphorylating): gap (MUN86_13460), MUN86_29230.
(7) 3-Phospho-D-glyceroyl phosphate <=> 3-Phospho-D-glycerate. ATP + 3-Phospho-D-glycerate <=> ADP + 3-Phospho-D-glyceroyl phosphate (R01512, EC 2.7.2.3). Catalysed by phosphoglycerate kinase: MUN86_07055.
(8) 3-Phospho-D-glycerate <=> 2-Phospho-D-glycerate. 2-Phospho-D-glycerate <=> 3-Phospho-D-glycerate (R01518, EC 5.4.2.12). Catalysed by 2,3-bisphosphoglycerate-independent phosphoglycerate mutase: gpmI (MUN86_22340).
(9) 2-Phospho-D-glycerate <=> Phosphoenolpyruvate. 2-Phospho-D-glycerate <=> Phosphoenolpyruvate + H2O (R00658, EC 4.2.1.11). Catalysed by enolase 1/2/3: eno (MUN86_19215).
(10) Phosphoenolpyruvate => Pyruvate. ATP + Pyruvate <=> ADP + Phosphoenolpyruvate (R00200, EC 2.7.1.40). Catalysed by pyruvate kinase: pyk (MUN86_04345).

## Reaction sequence 2
(1) Oxaloacetate => Phosphoenolpyruvate. ATP + Oxaloacetate <=> ADP + Phosphoenolpyruvate + CO2 (R00341, EC 4.1.1.49). Catalysed by phosphoenolpyruvate carboxykinase (ATP): pckA (MUN86_12730).
(2) Phosphoenolpyruvate <=> 2-Phospho-D-glycerate. Reaction R00658 (eno), as in step 9 of reaction sequence 1.
(3) 2-Phospho-D-glycerate <=> 3-Phospho-D-glycerate. Reaction R01518 (gpmI), as in step 8 of reaction sequence 1.
(4) 3-Phospho-D-glycerate <=> 3-Phospho-D-glyceroyl phosphate. Reaction R01512 (MUN86_07055), as in step 7 of reaction sequence 1.
(5) 3-Phospho-D-glyceroyl phosphate <=> D-Glyceraldehyde 3-phosphate. Reaction R01061 (gap, MUN86_29230), as in step 6 of reaction sequence 1.
(6) D-Glyceraldehyde 3-phosphate <=> Glycerone phosphate. Reaction R01015 (tpiA), as in step 5 of reaction sequence 1.
(7) Glycerone phosphate + D-Glyceraldehyde 3-phosphate <=> D-Fructose 1,6-bisphosphate. Reaction R01068 (fbaA), as in step 4 of reaction sequence 1.
(8) D-Fructose 1,6-bisphosphate => D-Fructose 6-phosphate. D-Fructose 1,6-bisphosphate + H2O <=> D-Fructose 6-phosphate + Orthophosphate (R00762, EC 3.1.3.11). Catalysed by fructose-1,6-bisphosphatase I: fbp (MUN86_09925).

## Reaction sequence 3
(1) Pyruvate + Thiamin diphosphate => 2-(alpha-Hydroxyethyl)thiamine diphosphate. Pyruvate + Thiamin diphosphate <=> 2-(alpha-Hydroxyethyl)thiamine diphosphate + CO2 (R00014, EC 1.2.4.1). Catalysed by pyruvate dehydrogenase E1 component subunit alpha: pdhA (MUN86_22980); pyruvate dehydrogenase E1 component subunit beta: MUN86_09190.
(2) 2-(alpha-Hydroxyethyl)thiamine diphosphate + Enzyme N6-(lipoyl)lysine <=> [Dihydrolipoyllysine-residue acetyltransferase] S-acetyldihydrolipoyllysine + Thiamin diphosphate (R03270, EC 1.2.4.1). Catalysed by pyruvate dehydrogenase E1 component subunit alpha: pdhA; pyruvate dehydrogenase E1 component subunit beta: MUN86_09190.
(3) [Dihydrolipoyllysine-residue acetyltransferase] S-acetyldihydrolipoyllysine <=> Acetyl-CoA + Enzyme N6-(dihydrolipoyl)lysine. Acetyl-CoA + Enzyme N6-(dihydrolipoyl)lysine <=> CoA + [Dihydrolipoyllysine-residue acetyltransferase] S-acetyldihydrolipoyllysine (R02569, EC 2.3.1.12). Catalysed by pyruvate dehydrogenase E2 component (dihydrolipoyllysine-residue acetyltransferase): MUN86_15720.
* Alternative to steps 1-3: Pyruvate => Acetyl-CoA. Pyruvate + CoA + NAD+ <=> Acetyl-CoA + CO2 + NADH + H+ (R00209, EC 1.2.1.104). Catalysed by pyruvate dehydrogenase E1 component subunit alpha: pdhA; pyruvate dehydrogenase E1 component subunit beta: MUN86_09190; dihydrolipoyl dehydrogenase: lpdA (MUN86_00980), lpdA (MUN86_05975); pyruvate dehydrogenase E2 component (dihydrolipoyllysine-residue acetyltransferase): MUN86_15720.
(4) Enzyme N6-(dihydrolipoyl)lysine <=> Enzyme N6-(lipoyl)lysine. Enzyme N6-(dihydrolipoyl)lysine + NAD+ <=> Enzyme N6-(lipoyl)lysine + NADH + H+ (R07618, EC 1.8.1.4). Catalysed by dihydrolipoyl dehydrogenase: lpdA.

## Further reactions
* alpha-D-Glucose <=> beta-D-Glucose (R01602, EC 5.1.3.3). Catalysed by aldose 1-epimerase: MUN86_06720.
* beta-D-Glucose => beta-D-Glucose 6-phosphate. ATP + beta-D-Glucose <=> ADP + beta-D-Glucose 6-phosphate (R01600, EC 2.7.1.2). Catalysed by glucokinase: MUN86_24120.
* alpha-D-Glucose 6-phosphate <=> beta-D-Glucose 6-phosphate (R02739, EC 5.3.1.9). Catalysed by transaldolase / glucose-6-phosphate isomerase: MUN86_06845.
* alpha-D-Glucose 6-phosphate <=> beta-D-Fructose 6-phosphate (R02740, EC 5.3.1.9). Catalysed by transaldolase / glucose-6-phosphate isomerase: MUN86_06845.
* D-Glyceraldehyde 3-phosphate => 3-Phospho-D-glycerate. D-Glyceraldehyde 3-phosphate + NADP+ + H2O <=> 3-Phospho-D-glycerate + NADPH + H+ (R01058, EC 1.2.1.9). Catalysed by glyceraldehyde-3-phosphate dehydrogenase (NADP+): MUN86_27870.
* Acetaldehyde <=> Acetate. Acetaldehyde + NADP+ + H2O <=> Acetate + NADPH + H+ (R00711, EC 1.2.1.-). Catalysed by aldehyde dehydrogenase: MUN86_03900.
* Ethanol <=> Acetaldehyde. Ethanol + NADP+ <=> Acetaldehyde + NADPH + H+ (R00746, EC 1.1.1.2). Catalysed by alcohol dehydrogenase (NADP+): MUN86_03410, MUN86_07145.
* D-Glucose 1-phosphate => alpha-D-Glucose. D-Glucose 1-phosphate + H2O <=> alpha-D-Glucose + Orthophosphate (R00947, EC 3.1.3.10). Catalysed by glucose-1-phosphatase: MUN86_07070.
* D-Glucose 1-phosphate <=> alpha-D-Glucose 6-phosphate (R00959, EC 5.4.2.2). Catalysed by phosphoglucomutase: MUN86_15270.

## Compounds on the reference map, across all species
Pyruvate; Acetyl-CoA; D-Glucose; Acetate; Oxaloacetate; Thiamin diphosphate; Phosphoenolpyruvate; Acetaldehyde; D-Fructose 6-phosphate; D-Glucose 1-phosphate; Glycerone phosphate; D-Glyceraldehyde 3-phosphate; (S)-Lactate; 3-Phospho-D-glycerate; beta-D-Glucose; 3-Phospho-D-glyceroyl phosphate; alpha-D-Glucose; D-Fructose 1,6-bisphosphate; Ethanol; 2-Phospho-D-glycerate; alpha-D-Glucose 6-phosphate; 2,3-Bisphospho-D-glycerate; beta-D-Glucose 6-phosphate; Salicin; 2-(alpha-Hydroxyethyl)thiamine diphosphate; Arbutin; Arbutin 6-phosphate; Salicin 6-phosphate; Enzyme N6-(lipoyl)lysine; Enzyme N6-(dihydrolipoyl)lysine; [Dihydrolipoyllysine-residue acetyltransferase] S-acetyldihydrolipoyllysine

This pathway is Glycolysis / Gluconeogenesis - Hymenobacter volaticus.
KEGG pathway hvl00010
Class: Metabolism > Carbohydrate metabolism

Glycolysis is the process of converting glucose into pyruvate and generating small amounts of ATP (energy) and NADH (reducing power). It is a central pathway that produces important precursor metabolites: six-carbon compounds of glucose-6P and fructose-6P and three-carbon compounds of glycerone-P, glyceraldehyde-3P, glycerate-3P, phosphoenolpyruvate, and pyruvate. Acetyl-CoA, another important precursor metabolite, is produced by oxidative decarboxylation of pyruvate. When the enzyme genes of this pathway are examined in completely sequenced genomes, the reaction steps of three-carbon compounds from glycerone-P to pyruvate form a conserved core module, which is found in almost all organisms and which sometimes contains operon structures in bacterial genomes. Gluconeogenesis is a synthesis pathway of glucose from noncarbohydrate precursors. It is essentially a reversal of glycolysis with minor variations of alternative paths.

## Modules complete in this genome
* Glycolysis, core module involving three-carbon compounds (M00002)
* Gluconeogenesis, oxaloacetate => fructose-6P (M00003)
* Glycolysis (Embden-Meyerhof pathway), glucose => pyruvate (M00001)
* Pyruvate oxidation, pyruvate => acetyl-CoA (M00307)

## Related pathways
* Citrate cycle (TCA cycle); Pentose phosphate pathway; Starch and sucrose metabolism; Pyruvate metabolism; Propanoate metabolism; Carbon fixation by Calvin cycle
